Pathway: RNA polymerase - Marvinbryantia formatexigens
KEGG pathway mfor03020
Organism: Marvinbryantia formatexigens (Prokaryotes > Bacteria > Clostridia > Marvinbryantia)
The steps and any description are KEGG's general ones. This genome's genes are matched to them by orthology.
Only part of this genome's gene assignments is listed here.
Class: Genetic Information Processing > Transcription

[Genes]
* NQ534_13270: DNA-directed RNA polymerase subunit alpha [K03040; EC 2.7.7.6]
* NQ534_15495: DNA-directed RNA polymerase subunit beta [K03043; EC 2.7.7.6]
* rpoC (NQ534_15500): DNA-directed RNA polymerase subunit beta' [K03046; EC 2.7.7.6]
